Organism: Nitrosomonas communis. Proteins placed by automatic annotation (unreviewed entries).

Member: acyl phosphate:glycerol-3-phosphate acyltransferase (EC 2.3.1.275). Genes: plsY (AAW31_01385, A0A0F7KDA1), plsY (SAMN05421863_105119, A0A1I4TIR1)
  an acyl phosphate + sn-glycerol 3-phosphate = a 1-acyl-sn-glycero-3-phosphate + phosphate [RHEA:34075]
Member: phosphate acyltransferase (EC 2.3.1.274). Genes: plsX (AAW31_06190, A0A0F7KAV7), plsX (SAMN05421863_101260, A0A1I4MYI2)
  a fatty acyl-[ACP] + phosphate = an acyl phosphate + holo-[ACP] [RHEA:42292]

Pathway: phospholipid metabolism (lipid metabolism) in Nitrosomonas communis.
